Succinyl-CoA degradation in Branchiostoma belcheri

Class: Ketone metabolism. Proteins placed by automatic annotation (unreviewed entries).

Sub-pathway: acetoacetyl-CoA from succinyl-CoA
Step 1 of 1: 3-oxoacid CoA-transferase (EC 2.8.3.5). Genes: LOC109476114 (A0A6P4YT06)
  a 3-oxo acid + succinyl-CoA = a 3-oxoacyl-CoA + succinate [RHEA:24564]
  acetoacetate + succinyl-CoA = acetoacetyl-CoA + succinate [RHEA:25480]
